Organism: Cucumis melo
Source: MuskmelonCyc enzyme list, placed on PMN pathways by enzyme name (computationally predicted pathway/genome database)

Reaction steps:
1. chorismate => prephenate (EC 5.4.99.5)
   enzyme: chorismate mutase, encoded by MELO3C016962.2, MELO3C022018.2, MELO3C009834.2
2. prephenate + L-glutamate <=> L-arogenate + 2-oxoglutarate (EC 2.6.1.79)
   no enzyme is linked to this step in the database
3. H+ + L-arogenate => CO2 + H2O + L-phenylalanine (EC 4.2.1.91)
   enzyme: arogenate dehydratase, encoded by MELO3C007396.2, MELO3C019277.2, MELO3C025736.2, MELO3C021449.2, MELO3C004795.2, MELO3C004797.2
4. L-arogenate + NADP+ => L-tyrosine + CO2 + NADPH (EC 1.3.1.78)
   enzyme: arogenate dehydrogenase, encoded by MELO3C004475.2
   follows step 2

Genes (10): MELO3C016962.2, MELO3C022018.2, MELO3C009834.2, MELO3C007396.2, MELO3C019277.2, MELO3C025736.2, MELO3C021449.2, MELO3C004795.2, MELO3C004797.2, MELO3C004475.2

The pathway described above is: superpathway of L-phenylalanine and L-tyrosine biosynthesis

Identifier: PWY-3481
Pathway class: Amino Acid Biosynthesis
Sub-pathways: L-phenylalanine biosynthesis II; L-tyrosine biosynthesis II
Evidence in the reference record: computational

Summary (from the reference record of this pathway):
The three aromatic amino acids tryptophan, tyrosine, and phenylalanine are all derived from a common precursor chorismate. In tyrosine and phenylalanine biosynthesis, chorismate is first converted to an intermediate prephenate. There are two possible routes to synthesize phenylalanine or tyrosine from the intermediate prephenate: 1) via arogenate by the activity of prephenate aminotransferase, illustrated here, or 2) via phenylpyruvate by the activity of prephenate dehydratase for phenylalanine synthesis, or via hydroxyphenylpyruvate by the activity of prephenate dehydrogenase for tyrosine synthesis. The latter route has been confirmed in many microorganisms including E.coli and yeast. In fact, the two alternative routes have been reported co-exist in microorganisms. However, compiling evidence suggests that many plants may only employ the arogenate route for phenylalanine and tyrosine synthesis. There is so far no sound evidence support the other route in plants.
